# Ubiquitin mediated proteolysis - Felis catus (domestic cat)
KEGG pathway fca04120
Organism: Felis catus (domestic cat) (Eukaryotes > Animals > Mammals > Carnivora)
The steps and any description are KEGG's general ones. This genome's genes are matched to them by orthology.
Class: Genetic Information Processing > Folding, sorting and degradation

Protein ubiquitination plays an important role in eukaryotic cellular processes. It mainly functions as a signal for 26S proteasome dependent protein degradation. The addition of ubiquitin to proteins being degraded is performed by a reaction cascade consisting of three enzymes, named E1 (ubiquitin activating enzyme), E2 (ubiquitin conjugating enzyme), and E3 (ubiquitin ligase). Each E3 has specificity to its substrate, or proteins to be targeted by ubiquitination. Many E3s are discovered in eukaryotes and they are classified into four types: HECT type, U-box type, single RING-finger type, and multi-subunit RING-finger type. Multi-subunit RING-finger E3s are exemplified by cullin-Rbx E3s and APC/C. They consist of a RING-finger-containing subunit (RBX1 or RBX2) that functions to bind E2s, a scaffold-like cullin molecule, adaptor proteins, and a target recognizing subunit that binds substrates.

## Genes
  UBA52 (100144608): ubiquitin-60S ribosomal protein L40 precursor [K02927]
  ELOC (100628309): elongin-C [K03872]
  TCEB2 (100628310): transcription elongation factor B polypeptide 2 [K03873]
  CUL5 (100653513): cullin-5 [K10612]
  ANAPC4 (101080283): anaphase-promoting complex subunit 4 isoform X1 [K03351]
  BIRC7 (101080371): baculoviral IAP repeat-containing protein 7 isoform X1 [K16061]
  RHOBTB1 (101080740): rho-related BTB domain-containing protein 1 isoform X1 [K07868]
  RCHY1 (101080785): RING finger and CHY zinc finger domain-containing protein 1 isoform X1 [K10144; EC 2.3.2.27]
  UBE2Z (101080843): ubiquitin-conjugating enzyme E2 Z [K10585; EC 2.3.2.23]
  DDB1 (101081079): LOW QUALITY PROTEIN: DNA damage-binding protein 1 [K10610]
  UBE2E3 (101081321): ubiquitin-conjugating enzyme E2 E3 [K20217; EC 2.3.2.23]
  ANAPC16 (101081331): anaphase-promoting complex subunit 16 isoform X2 [K25229]
  KLHL13 (101081528): kelch-like protein 13 isoform X2 [K10447]
  PIAS2 (101081835): LOW QUALITY PROTEIN: E3 SUMO-protein ligase PIAS2 [K16063; EC 2.3.2.-]
  SOCS3 (101081846): suppressor of cytokine signaling 3 [K04696]
  BRCA1 (101081937): breast cancer type 1 susceptibility protein isoform X1 [K10605; EC 2.3.2.27]
  UBE2K (101081979): ubiquitin-conjugating enzyme E2 K [K04649; EC 2.3.2.23]
  PRPF19 (101082262): pre-mRNA-processing factor 19 [K10599; EC 2.3.2.27]
  101082513: uncharacterized protein LOC101082513 isoform X1 [K20217; EC 2.3.2.23]
  ANAPC2 (101082786): anaphase-promoting complex subunit 2 [K03349]
  UBE2E1 (101082937): ubiquitin-conjugating enzyme E2 E1 isoform X3 [K20217; EC 2.3.2.23]
  UBE2A (101083326): ubiquitin-conjugating enzyme E2 A [K10573; EC 2.3.2.23]
  101083444: baculoviral IAP repeat-containing protein 3 [K16060]
  UBR5 (101083741): LOW QUALITY PROTEIN: E3 ubiquitin-protein ligase UBR5 [K10593; EC 2.3.2.26]
  101084045: S-phase kinase-associated protein 1-like [K03094]
  UBE2U (101084124): ubiquitin-conjugating enzyme E2 U isoform X1 [K10584; EC 2.3.2.23]
  SYVN1 (101084316): E3 ubiquitin-protein ligase synoviolin isoform X1 [K10601; EC 2.3.2.27]
  ANAPC1 (101084353): LOW QUALITY PROTEIN: anaphase-promoting complex subunit 1 [K03348]
  ANAPC13 (101084390): anaphase-promoting complex subunit 13 [K12456]
  TRIM32 (101084580): E3 ubiquitin-protein ligase TRIM32 [K10607; EC 2.3.2.27]
  CUL7 (101084709): cullin-7 [K10613]
  DET1 (101084794): DET1 homolog isoform X5 [K10571]
  ANAPC15 (101084987): anaphase-promoting complex subunit 15 isoform X1 [K25228]
  MID1 (101085021): E3 ubiquitin-protein ligase Midline-1 isoform X1 [K08285; EC 2.3.2.27]
  SMURF2 (101085162): E3 ubiquitin-protein ligase SMURF2 isoform X1 [K04678; EC 2.3.2.26]
  UBE2Q1 (101085178): ubiquitin-conjugating enzyme E2 Q1 [K10582; EC 2.3.2.23]
  NEDD4 (101085214): E3 ubiquitin-protein ligase NEDD4 isoform X2 [K10591; EC 2.3.2.26]
  UBE3C (101085362): LOW QUALITY PROTEIN: ubiquitin-protein ligase E3C [K10589; EC 2.3.2.26]
  UBE2I (101085770): SUMO-conjugating enzyme UBC9 [K10577]
  RHOBTB2 (101085882): rho-related BTB domain-containing protein 2 isoform X2 [K07868]
  UBE3B (101085926): ubiquitin-protein ligase E3B isoform X2 [K10588; EC 2.3.2.26]
  UBE2H (101086130): ubiquitin-conjugating enzyme E2 H isoform X3 [K10576; EC 2.3.2.23]
  ITCH (101086133): E3 ubiquitin-protein ligase Itchy homolog isoform X1 [K05632; EC 2.3.2.26]
  CUL3 (101086334): cullin-3 isoform X3 [K03869]
  UBE2L3 (101086349): ubiquitin-conjugating enzyme E2 L3 isoform X1 [K04552; EC 2.3.2.23]
  CDC23 (101086445): cell division cycle protein 23 homolog [K03355]
  ANAPC10 (101086802): anaphase-promoting complex subunit 10 isoform X4 [K03357]
  PML (101086975): protein PML isoform X1 [K10054; EC 2.3.2.-]
  UBE2G1 (101087018): ubiquitin-conjugating enzyme E2 G1 [K10575; EC 2.3.2.23]
  CUL1 (101087051): cullin-1 isoform X1 [K03347]
  UBE2C (101087052): ubiquitin-conjugating enzyme E2 C isoform X2 [K06688; EC 2.3.2.23]
  PPIL2 (101087105): peptidyl-prolyl cis-trans isomerase-like 2 [K10598; EC 5.2.1.8]
  BIRC6 (101087396): LOW QUALITY PROTEIN: baculoviral IAP repeat-containing protein 6 [K10586; EC 2.3.2.23]
  RBX1 (101087758): E3 ubiquitin-protein ligase RBX1 [K03868; EC 2.3.2.32]
  UBE2F (101087858): NEDD8-conjugating enzyme UBE2F isoform X1 [K10687; EC 2.3.2.34]
  UBE2G2 (101088019): ubiquitin-conjugating enzyme E2 G2 isoform X1 [K04555; EC 2.3.2.23]
  FZR1 (101088059): fizzy-related protein homolog isoform X1 [K03364]
  NEDD4L (101088369): E3 ubiquitin-protein ligase NEDD4-like isoform X13 [K13305; EC 2.3.2.26]
  HERC4 (101088521): probable E3 ubiquitin-protein ligase HERC4 isoform X4 [K10615; EC 2.3.2.26]
  UBE2M (101088703): NEDD8-conjugating enzyme Ubc12 [K10579; EC 2.3.2.34]
  UBA7 (101088821): ubiquitin-like modifier-activating enzyme 7 [K10698; EC 6.2.1.45]
  101088887: LOW QUALITY PROTEIN: ubiquitin-conjugating enzyme E2 N-like [K10580; EC 2.3.2.23]
  SAE1 (101089061): SUMO-activating enzyme subunit 1 isoform X1 [K10684; EC 6.2.1.45]
  UBA6 (101089102): ubiquitin-like modifier-activating enzyme 6 isoform X1 [K10699; EC 6.2.1.45]
  UBE2N (101089280): ubiquitin-conjugating enzyme E2 N [K10580; EC 2.3.2.23]
  TRIP12 (101089286): E3 ubiquitin-protein ligase TRIP12 isoform X1 [K10590; EC 2.3.2.26]
  UBA2 (101089562): SUMO-activating enzyme subunit 2 isoform X1 [K10685; EC 6.2.1.45]
  UBE4A (101089796): ubiquitin conjugation factor E4 A isoform X1 [K10596; EC 2.3.2.27]
  UBE3A (101089941): LOW QUALITY PROTEIN: ubiquitin-protein ligase E3A [K10587; EC 2.3.2.26]
  HERC1 (101090019): probable E3 ubiquitin-protein ligase HERC1 isoform X1 [K10594; EC 2.3.2.26]
  UBE2R2 (101090148): ubiquitin-conjugating enzyme E2 R2 [K02207; EC 2.3.2.23]
  ANAPC11 (101090158): anaphase-promoting complex subunit 11 [K03358]
  UBA3 (101090175): NEDD8-activating enzyme E1 catalytic subunit isoform X3 [K10686; EC 6.2.1.64]
  SIAH1 (101090311): E3 ubiquitin-protein ligase SIAH1 isoform X1 [K04506; EC 2.3.2.27]
  MAP3K1 (101090328): mitogen-activated protein kinase kinase kinase 1 isoform X1 [K04416; EC 2.7.11.25]
  CDC34 (101090492): ubiquitin-conjugating enzyme E2 R1 isoform X1 [K02207; EC 2.3.2.23]
  UBE2L6 (101090548): ubiquitin/ISG15-conjugating enzyme E2 L6 isoform X1 [K04553; EC 2.3.2.23]
  UBE2S (101090565): ubiquitin-conjugating enzyme E2 S [K10583; EC 2.3.2.23]
  XIAP (101090594): LOW QUALITY PROTEIN: E3 ubiquitin-protein ligase XIAP [K04725; EC 2.3.2.27]
  101090993: ubiquitin-conjugating enzyme E2 N-like [K10580; EC 2.3.2.23]
  AIRE (101091039): autoimmune regulator [K10603]
  CUL4A (101091076): cullin-4A [K10609]
  HUWE1 (101091091): LOW QUALITY PROTEIN: E3 ubiquitin-protein ligase HUWE1 [K10592; EC 2.3.2.26]
  CDC27 (101091234): cell division cycle protein 27 homolog isoform X1 [K03350]
  KEAP1 (101091260): kelch-like ECH-associated protein 1 [K10456]
  UBB (101091319): polyubiquitin-B [K08770]
  FBXW8 (101091406): F-box/WD repeat-containing protein 8 isoform X1 [K10264]
  HERC2 (101091789): LOW QUALITY PROTEIN: E3 ubiquitin-protein ligase HERC2 [K10595; EC 2.3.2.26]
  UBE2D2 (101092081): ubiquitin-conjugating enzyme E2 D2 isoform X2 [K06689; EC 2.3.2.23]
  DDB2 (101092211): DNA damage-binding protein 2 isoform X1 [K10140]
  VHL (101092590): von Hippel-Lindau disease tumor suppressor [K03871]
  STUB1 (101092817): E3 ubiquitin-protein ligase CHIP [K09561; EC 2.3.2.27]
  CDC16 (101092821): cell division cycle protein 16 homolog isoform X1 [K03353]
  HERC3 (101092849): probable E3 ubiquitin-protein ligase HERC3 [K10614; EC 2.3.2.26]
  RPS27A (101092929): ubiquitin-40S ribosomal protein S27a [K02977]
  UBA1 (101093248): ubiquitin-like modifier-activating enzyme 1 [K03178; EC 6.2.1.45]
  MGRN1 (101093485): E3 ubiquitin-protein ligase MGRN1 isoform X1 [K10604; EC 2.3.2.27]
  UBE2J1 (101093860): ubiquitin-conjugating enzyme E2 J1 isoform X1 [K10578; EC 2.3.2.23]
  FBXO4 (101093916): F-box only protein 4 isoform X1 [K10291]
  FBXW11 (101094156): F-box/WD repeat-containing protein 11 isoform X4 [K03362]
  CUL2 (101094429): cullin-2 isoform X1 [K03870]
  UBE2Q2 (101094600): ubiquitin-conjugating enzyme E2 Q2 isoform X2 [K10582; EC 2.3.2.23]
  UBE2D3 (101094845): ubiquitin-conjugating enzyme E2 D3 isoform X2 [K06689; EC 2.3.2.23]
  UBOX5 (101095002): RING finger protein 37 isoform X1 [K10600; EC 2.3.2.27]
  SMURF1 (101095216): E3 ubiquitin-protein ligase SMURF1 isoform X1 [K04678; EC 2.3.2.26]
  UBE4B (101095271): ubiquitin conjugation factor E4 B isoform X8 [K10597; EC 2.3.2.27]
  TRIM37 (101095387): E3 ubiquitin-protein ligase TRIM37 isoform X3 [K10608; EC 2.3.2.27]
  CDC26 (101095692): anaphase-promoting complex subunit CDC26 isoform X2 [K03359]
  CBLC (101095782): E3 ubiquitin-protein ligase CBL-C isoform X1 [K22518; EC 2.3.2.27]
  WWP1 (101095882): NEDD4-like E3 ubiquitin-protein ligase WWP1 isoform X1 [K05633; EC 2.3.2.26]
  FBXW7 (101096146): F-box/WD repeat-containing protein 7 isoform X2 [K10260]
  CBL (101096508): E3 ubiquitin-protein ligase CBL [K04707; EC 2.3.2.27]
  CDC20 (101097259): cell division cycle protein 20 homolog isoform X2 [K03363]
  FANCL (101097311): E3 ubiquitin-protein ligase FANCL [K10606; EC 2.3.2.27]
  BTRC (101097596): F-box/WD repeat-containing protein 1A isoform X1 [K03362]
  PIAS3 (101097748): E3 SUMO-protein ligase PIAS3 isoform X2 [K16064; EC 2.3.2.-]
  RNF7 (101097835): RING-box protein 2 isoform X1 [K10611]
  UBE2O (101097933): LOW QUALITY PROTEIN: (E3-independent) E2 ubiquitin-conjugating enzyme [K10581; EC 2.3.2.24]
  COP1 (101098108): LOW QUALITY PROTEIN: E3 ubiquitin-protein ligase RFWD2 [K10143; EC 2.3.2.27]
  PRKN (101098228): E3 ubiquitin-protein ligase parkin isoform X1 [K04556; EC 2.3.2.31]
  WWP2 (101098349): NEDD4-like E3 ubiquitin-protein ligase WWP2 isoform X1 [K05630; EC 2.3.2.26]
  ANAPC7 (101098406): anaphase-promoting complex subunit 7 isoform X1 [K03354]
  101098462: elongin-C-like [K03872]
  SKP1 (101099017): S-phase kinase-associated protein 1 [K03094]
  UBE2D1 (101099079): ubiquitin-conjugating enzyme E2 D1 isoform X1 [K06689; EC 2.3.2.23]
  FBXO2 (101099135): LOW QUALITY PROTEIN: F-box only protein 2 [K10099]
  ERCC8 (101099176): DNA excision repair protein ERCC-8 isoform X1 [K10570]
  SKP2 (101099275): S-phase kinase-associated protein 2 isoform X1 [K03875]
  UBE2B (101099525): ubiquitin-conjugating enzyme E2 B [K10574; EC 2.3.2.23]
  UBC (101099660): LOW QUALITY PROTEIN: polyubiquitin-C [K08770]
  TRAF6 (101099750): TNF receptor-associated factor 6 [K03175; EC 2.3.2.27]
  NHLRC1 (101099882): E3 ubiquitin-protein ligase NHLRC1 [K10602; EC 2.3.2.27]
  PIAS4 (101100031): E3 SUMO-protein ligase PIAS4 isoform X1 [K16065; EC 2.3.2.27]
  UBE2W (101100361): LOW QUALITY PROTEIN: ubiquitin-conjugating enzyme E2 W [K10688; EC 2.3.2.23, 2.3.2.25]
  PIAS1 (101100474): E3 SUMO-protein ligase PIAS1 isoform X1 [K04706; EC 2.3.2.-]
  ELOB (101101182): elongin-B isoform X1 [K03873]
  CBLB (101101498): E3 ubiquitin-protein ligase CBL-B isoform X1 [K22517; EC 2.3.2.27]
  UBE2J2 (101101628): ubiquitin-conjugating enzyme E2 J2 isoform X2 [K04554; EC 2.3.2.23]
  BIRC2 (101101663): baculoviral IAP repeat-containing protein 2 [K16060]
  ANAPC5 (101101670): anaphase-promoting complex subunit 5 [K03352]
  102900456: ubiquitin-conjugating enzyme E2 C-like [K06688; EC 2.3.2.23]
  UBE2QL1 (105261022): ubiquitin-conjugating enzyme E2Q-like protein 1 [K10582; EC 2.3.2.23]
  105261399: E3 ubiquitin-protein ligase SIAH1-like [K04506; EC 2.3.2.27]
  KLHL9 (109493818): kelch-like protein 9 [K10447]
  SOCS1 (111558242): suppressor of cytokine signaling 1 [K04694]
  MDM2 (493939): E3 ubiquitin-protein ligase Mdm2 [K06643; EC 2.3.2.27]
  CUL4B (677873): cullin-4B [K10609]

## Related pathways
  Proteasome

## References
  Kamura T. [Cullin-based E3 family] Tanpakushitsu Kakusan Koso 51:1167-72 (2006)
  Matsuda N. [Overview: hereditary disorders caused by dysfunction of ubiquitylation] Tanpakushitsu Kakusan Koso 51:1402-7 (2006)
  Tokunaga F. [E2 ubiquitin-conjugating enzymes: structures and functions] Tanpakushitsu Kakusan Koso 51:1150-6 (2006)
  Nalepa G et al. Drug discovery in the ubiquitin-proteasome system. Nat Rev Drug Discov 5:596-613 (2006) doi:10.1038/nrd2056
  Hsu YJ and Goodman SR. Spectrin and ubiquitination: a review. Cell Mol Biol (Noisy-le-grand) Suppl 51:OL801-7 (2005)
  Hatakeyama S and Nakayama KI. Ubiquitylation as a quality control system for intracellular proteins. J Biochem 134:1-8 (2003) doi:10.1093/jb/mvg106
  Lee J and Zhou P. DCAFs, the missing link of the CUL4-DDB1 ubiquitin ligase. Mol Cell 26:775-80 (2007) doi:10.1016/j.molcel.2007.06.001
